Organism: Pan paniscus. Proteins placed by automatic annotation (unreviewed entries).

Sub-pathway: L-cysteine from L-homocysteine and L-serine
Step 1 of 2: cystathionine beta-synthase (EC 4.2.1.22). Genes: ENSPPAG00000042865.1 (A0A2R9CES7)
  L-homocysteine + L-serine = L,L-cystathionine + H2O [RHEA:10112]
Step 2 of 2: cystathionine gamma-lyase (EC 4.4.1.1); homocysteine desulfhydrase (EC 4.4.1.2). Genes: ENSPPAG00000030218.1 (A0A2R9AB45)
  L,L-cystathionine + H2O = 2-oxobutanoate + L-cysteine + NH4(+) [RHEA:14005]
  L-homoserine = 2-oxobutanoate + NH4(+) [RHEA:24923]
  L-homocysteine + H2O = 2-oxobutanoate + hydrogen sulfide + NH4(+) + H(+) [RHEA:14501]
  L-cysteine + H2O = hydrogen sulfide + pyruvate + NH4(+) + H(+) [RHEA:24931]
  L-selenocystathionine + H2O = L-selenocysteine + 2-oxobutanoate + NH4(+) [RHEA:31151]
Step 2 of 2: cystathionine gamma-lyase (EC 4.4.1.1); homocysteine desulfhydrase (EC 4.4.1.2). Genes: ENSPPAG00000030218.1 (A0A2R9AB33)
  L,L-cystathionine + H2O = 2-oxobutanoate + L-cysteine + NH4(+) [RHEA:14005]
  L-homoserine = 2-oxobutanoate + NH4(+) [RHEA:24923]
  L-cysteine + H2O = hydrogen sulfide + pyruvate + NH4(+) + H(+) [RHEA:24931]
  L-homocysteine + H2O = 2-oxobutanoate + hydrogen sulfide + NH4(+) + H(+) [RHEA:14501]
  L-selenocystathionine + H2O = L-selenocysteine + 2-oxobutanoate + NH4(+) [RHEA:31151]
Step 2 of 2: cystathionine gamma-lyase (EC 4.4.1.1); homocysteine desulfhydrase (EC 4.4.1.2). Genes: ENSPPAG00000030218.1 (A0A2R9AA35)
  L,L-cystathionine + H2O = 2-oxobutanoate + L-cysteine + NH4(+) [RHEA:14005]
  L-cysteine + H2O = hydrogen sulfide + pyruvate + NH4(+) + H(+) [RHEA:24931]
  L-homoserine = 2-oxobutanoate + NH4(+) [RHEA:24923]
  L-homocysteine + H2O = 2-oxobutanoate + hydrogen sulfide + NH4(+) + H(+) [RHEA:14501]
  L-selenocystathionine + H2O = L-selenocysteine + 2-oxobutanoate + NH4(+) [RHEA:31151]

Pathway: L-cysteine biosynthesis (amino-acid biosynthesis) in Pan paniscus.
